A KEGG organism pathway
Organism: Bacillus infantis (Prokaryotes > Bacteria > Bacilli > Bacillus)
The steps and any description are KEGG's general ones. This genome's genes are matched to them by orthology.

Reaction sequence 1
1. Acetyl-CoA + Oxaloacetate <=> Citrate. Citrate + CoA <=> Acetyl-CoA + H2O + Oxaloacetate (R00351, EC 2.3.3.1). Catalysed by citrate synthase: N288_20285, N288_19605.
2. Citrate <=> Isocitrate. Citrate <=> cis-Aconitate + H2O (R01325, EC 4.2.1.3). Catalysed by aconitate hydratase: N288_11685. Then: Isocitrate <=> cis-Aconitate + H2O (R01900, EC 4.2.1.3). Catalysed by aconitate hydratase: N288_11685. Alternatively: Citrate <=> Isocitrate (R01324, EC 4.2.1.3). Catalysed by aconitate hydratase: N288_11685.
3. Isocitrate => 2-Oxoglutarate. Isocitrate + NADP+ <=> Oxalosuccinate + NADPH + H+ (R01899, EC 1.1.1.42). Catalysed by isocitrate dehydrogenase: N288_19600. Then: Oxalosuccinate <=> 2-Oxoglutarate + CO2 (R00268, EC 1.1.1.42). Catalysed by isocitrate dehydrogenase: N288_19600. Alternatively: Isocitrate + NADP+ <=> 2-Oxoglutarate + CO2 + NADPH + H+ (R00267, EC 1.1.1.42). Catalysed by isocitrate dehydrogenase: N288_19600.
4. 2-Oxoglutarate + Enzyme N6-(lipoyl)lysine => [Dihydrolipoyllysine-residue succinyltransferase] S-succinyldihydrolipoyllysine. 2-Oxoglutarate + Thiamin diphosphate <=> 3-Carboxy-1-hydroxypropyl-ThPP + CO2 (R00621, EC 1.2.4.2). Catalysed by 2-oxoglutarate dehydrogenase E1 component: N288_12450. Then: 3-Carboxy-1-hydroxypropyl-ThPP + Enzyme N6-(lipoyl)lysine <=> [Dihydrolipoyllysine-residue succinyltransferase] S-succinyldihydrolipoyllysine + Thiamin diphosphate (R03316, EC 1.2.4.2). Catalysed by 2-oxoglutarate dehydrogenase E1 component: N288_12450. Alternatively: 2-Oxoglutarate + Enzyme N6-(lipoyl)lysine <=> [Dihydrolipoyllysine-residue succinyltransferase] S-succinyldihydrolipoyllysine + CO2 (R01700, EC 1.2.4.2). Catalysed by 2-oxoglutarate dehydrogenase E1 component: N288_12450.
5. [Dihydrolipoyllysine-residue succinyltransferase] S-succinyldihydrolipoyllysine <=> Succinyl-CoA + Enzyme N6-(dihydrolipoyl)lysine. Succinyl-CoA + Enzyme N6-(dihydrolipoyl)lysine <=> CoA + [Dihydrolipoyllysine-residue succinyltransferase] S-succinyldihydrolipoyllysine (R02570, EC 2.3.1.61). Catalysed by 2-oxoglutarate dehydrogenase E2 component (dihydrolipoamide succinyltransferase): N288_12445.
6. Enzyme N6-(dihydrolipoyl)lysine <=> Enzyme N6-(lipoyl)lysine. Enzyme N6-(dihydrolipoyl)lysine + NAD+ <=> Enzyme N6-(lipoyl)lysine + NADH + H+ (R07618, EC 1.8.1.4). Catalysed by dihydrolipoyl dehydrogenase: N288_11530, N288_17735, N288_08800.
* Alternative to steps 4-5: 2-Oxoglutarate <=> Succinyl-CoA. 2 Reduced ferredoxin + Succinyl-CoA + CO2 + 2 H+ <=> 2 Oxidized ferredoxin + 2-Oxoglutarate + CoA (R01197, EC 1.2.7.11, 1.2.7.3). Catalysed by 2-oxoglutarate/2-oxoacid ferredoxin oxidoreductase subunit alpha: N288_10160; 2-oxoglutarate/2-oxoacid ferredoxin oxidoreductase subunit beta: N288_10165.
7. Succinyl-CoA <=> Succinate. ATP + Succinate + CoA <=> ADP + Orthophosphate + Succinyl-CoA (R00405, EC 6.2.1.5). Catalysed by succinyl-CoA synthetase alpha subunit: N288_09640; succinyl-CoA synthetase beta subunit: sucC (N288_09635).
8. Succinate <=> Fumarate. Quinone + Succinate <=> Hydroquinone + Fumarate (R02164, EC 1.3.5.1). Catalysed by succinate dehydrogenase flavoprotein subunit: sdhA (N288_19355); succinate dehydrogenase iron-sulfur subunit: N288_19350; succinate dehydrogenase cytochrome b subunit: N288_19360.
9. Fumarate <=> (S)-Malate. (S)-Malate <=> Fumarate + H2O (R01082, EC 4.2.1.2). Catalysed by fumarate hydratase, class I: N288_03905; fumarate hydratase, class II: fumC (N288_06610).
10. (S)-Malate => Oxaloacetate. (S)-Malate + NAD+ <=> Oxaloacetate + NADH + H+ (R00342, EC 1.1.1.37). Catalysed by malate dehydrogenase: N288_19595. Alternatively: (S)-Malate + Quinone <=> Oxaloacetate + Hydroquinone (R00361, EC 1.1.5.4). Catalysed by malate dehydrogenase (quinone): N288_10590.

Reaction sequence 2
1. Pyruvate + Thiamin diphosphate => 2-(alpha-Hydroxyethyl)thiamine diphosphate. Pyruvate + Thiamin diphosphate <=> 2-(alpha-Hydroxyethyl)thiamine diphosphate + CO2 (R00014, EC 1.2.4.1). Catalysed by pyruvate dehydrogenase E1 component subunit alpha: N288_08785; pyruvate dehydrogenase E1 component subunit beta: N288_08790.
2. 2-(alpha-Hydroxyethyl)thiamine diphosphate + Enzyme N6-(lipoyl)lysine <=> [Dihydrolipoyllysine-residue acetyltransferase] S-acetyldihydrolipoyllysine + Thiamin diphosphate (R03270, EC 1.2.4.1). Catalysed by pyruvate dehydrogenase E1 component subunit alpha: N288_08785; pyruvate dehydrogenase E1 component subunit beta: N288_08790.
3. [Dihydrolipoyllysine-residue acetyltransferase] S-acetyldihydrolipoyllysine <=> Acetyl-CoA + Enzyme N6-(dihydrolipoyl)lysine. Acetyl-CoA + Enzyme N6-(dihydrolipoyl)lysine <=> CoA + [Dihydrolipoyllysine-residue acetyltransferase] S-acetyldihydrolipoyllysine (R02569, EC 2.3.1.12). Catalysed by pyruvate dehydrogenase E2 component (dihydrolipoyllysine-residue acetyltransferase): N288_08795.
* Alternative to steps 1-3: Pyruvate => Acetyl-CoA. Pyruvate + CoA + NAD+ <=> Acetyl-CoA + CO2 + NADH + H+ (R00209, EC 1.2.1.104). Catalysed by pyruvate dehydrogenase E1 component subunit alpha: N288_08785; pyruvate dehydrogenase E1 component subunit beta: N288_08790; dihydrolipoyl dehydrogenase: N288_11530, N288_17735, N288_08800; pyruvate dehydrogenase E2 component (dihydrolipoyllysine-residue acetyltransferase): N288_08795. Alternatively: 2 Reduced ferredoxin + Acetyl-CoA + CO2 + 2 H+ <=> 2 Oxidized ferredoxin + Pyruvate + CoA (R01196, EC 1.2.7.11). Catalysed by 2-oxoglutarate/2-oxoacid ferredoxin oxidoreductase subunit alpha: N288_10160; 2-oxoglutarate/2-oxoacid ferredoxin oxidoreductase subunit beta: N288_10165.
4. Enzyme N6-(dihydrolipoyl)lysine <=> Enzyme N6-(lipoyl)lysine. Reaction R07618 (N288_11530, N288_17735, N288_08800), as in step 6 of reaction sequence 1.

Further reactions
* Oxaloacetate => Phosphoenolpyruvate. ATP + Oxaloacetate <=> ADP + Phosphoenolpyruvate + CO2 (R00341, EC 4.1.1.49). Catalysed by phosphoenolpyruvate carboxykinase (ATP): N288_20270.
* Pyruvate => Oxaloacetate. ATP + Pyruvate + HCO3- <=> ADP + Orthophosphate + Oxaloacetate (R00344, EC 6.4.1.1). Catalysed by pyruvate carboxylase: N288_08940.

Name of this pathway: Citrate cycle (TCA cycle) - Bacillus infantis
KEGG pathway bif00020
Class: Metabolism > Carbohydrate metabolism

Modules complete in this genome
* Citrate cycle, first carbon oxidation, oxaloacetate => 2-oxoglutarate (M00010)
* Citrate cycle, second carbon oxidation, 2-oxoglutarate => oxaloacetate (M00011)
* Gluconeogenesis, oxaloacetate => fructose-6P (M00003)
* Citrate cycle (TCA cycle, Krebs cycle) (M00009)
* Pyruvate oxidation, pyruvate => acetyl-CoA (M00307)
